Entner-Doudoroff pathway in Novibacillus thermophilus SG-1

Genome GCF_002005165.1 (Bacilli); 1 of 1 orthologous groups present.

- Eda, 2-keto-3-deoxy-6-phosphogluconate aldolase (COG0800; EC 4.1.2.14): B0W44_RS02405 (WP_077718613.1, 209 aa), B0W44_RS02630 (WP_077718647.1, 212 aa), B0W44_RS03770 (WP_077718841.1, 209 aa), B0W44_RS16665 (WP_077721006.1, 213 aa)
